MapMan bin: Cell cycle organisation > organellar DNA replication > DNA recombination
Species: Cucumis sativus L.
Database: MapMan bin assignment (PLAZA 5.0)
Identifier: 13.5.7
Parent bin: Cell cycle organisation > organellar DNA replication
Child terms with annotated genes: Cell cycle organisation > organellar DNA replication > DNA recombination > recombination mediator (Whirly) (2); Cell cycle organisation > organellar DNA replication > DNA recombination > recombination mediator (RAD52) (1); Cell cycle organisation > organellar DNA replication > DNA recombination > Holliday junction resolvase (MOC1) (1)

Cell cycle organisation > organellar DNA replication > DNA recombination > recombination mediator (Whirly) (2):
CsaV3_5G039450, CsaV3_6G036290

Cell cycle organisation > organellar DNA replication > DNA recombination > recombination mediator (RAD52) (1):
CsaV3_4G037320

Cell cycle organisation > organellar DNA replication > DNA recombination > Holliday junction resolvase (MOC1) (1):
- CsaV3_6G038840
